Organism: Bos taurus
Category: Metabolite Pathway / Physiological
Propagated by homology from SMP0000643

Summary
The pancreas is crucial in many organisms for properly converting food into usable fuel to be used by cells. It acts as part of the digestive system for a majority of its function as it is connected to the stomach and provides digestive enzymes to the partly digested food brought in by the stomach. The pancreas also serves as an endocrine component, by creating hormones to regulate blood sugar. Insulin, a hormone created by the pancreas, acts to lower blood sugar, which is very important as it allows cells in the body to use sugar without inducing hyperglycaemia.

Proteins
Insulin (INS, P01317); Voltage-dependent P/Q-type calcium channel subunit alpha (CACNA1A, Q1ADE7); Solute carrier family 2, facilitated glucose transporter member 2 (SLC2A2, A6QPH3); Voltage-dependent L-type calcium channel subunit beta-1 (CACNB1, Q9MZL6); Calcium voltage-gated channel auxiliary subunit alpha2delta 2 (CACNA2D2, F1MX37); Multidrug resistance-associated protein 1 (ABCC1, Q8HXQ5)

Metabolites
Adenosine triphosphate; Calcium; D-Glucose; Potassium

Reactions and transport
1. Transport: Insulin (INS) [Cytoplasm] => Insulin (INS) [Extracellular Space]
2. Transport: D-Glucose [Extracellular Space] => D-Glucose [Cytoplasm]; transporter: Solute carrier family 2, facilitated glucose transporter member 2 (SLC2A2)
3. Transport: Potassium [Cytoplasm] => Potassium [Extracellular Space]; transporter: Multidrug resistance-associated protein 1 (ABCC1)
4. Transport: Calcium [Extracellular Space] => Calcium [Cytoplasm]; transporter: L type Calcium channel (CACNA2D2, CACNB1, CACNA1A)

Regulation
Inhibition (-): Multidrug resistance-associated protein 1 (ABCC1) [Cytoplasm]; Adenosine triphosphate [Cytoplasm]; ATP Inhibition of ABCC8
Activation (+): Depolarization

Linked pathways
Glycolysis (SMP0000040) via Adenosine triphosphate, D-Glucose; Depolarization; ATP Inhibition of ABCC8

References
PMID 11599048, PMID 12067707, PMID 16876337, PMID 16262657, PMID 10684870, PMID 19393038, PMID 2456452, PMID 4928892, PMID 14886311

Pathway: Pancreas Function (SMP0119380, PW120603)